Sphingolipid metabolism in Nasonia vitripennis

Class: Lipid metabolism. Proteins placed by automatic annotation (unreviewed entries).

Member. Genes: LOC100124217 (A0A7M7LMW6)
  sphinganine + octadecanoyl-CoA = N-(octadecanoyl)-sphinganine + CoA + H(+) [RHEA:36547]
Member. Genes: GeneID_100117597 (A0A7M6ULC6)
  N-(9Z-octadecenoyl)-sphing-4-enine + UDP-alpha-D-xylose = beta-D-xylosyl-(1<->1')-N-(9Z-octadecenoyl)-sphing-4-enine + UDP + H(+) [RHEA:70247]
  UDP-alpha-D-xylose + an N-acylsphing-4-enine = a beta-D-xylosyl-(1<->1')-N-acylsphing-4-enine + UDP + H(+) [RHEA:70243]
